# Protein homeostasis > ubiquitin-proteasome system > ubiquitin-fold protein conjugation > URM conjugation > ubiquitin-fold protein (URM1)

Organism: Triticum turgidum
Source: MapMan bin assignment (PLAZA 5.0)

Genes assigned to this bin (2):
- TRITD4Bv1G170630
- TRITD5Av1G040520

Identifier: 19.2.2.7.1
Parent bin: Protein homeostasis > ubiquitin-proteasome system > ubiquitin-fold protein conjugation > URM conjugation
